L-tryptophan biosynthesis in Celerinatantimonas diazotrophica

Class: Amino-acid biosynthesis. Proteins placed by automatic annotation (unreviewed entries).

Sub-pathway: L-tryptophan from chorismate
Step 1 of 5: anthranilate synthase (EC 4.1.3.27). Genes: EV690_2557 (A0A4R1JAK8)
  chorismate + L-glutamine = anthranilate + pyruvate + L-glutamate + H(+) [RHEA:21732]
Step 2 of 5: anthranilate phosphoribosyltransferase (EC 2.4.2.18). Genes: trpD (EV690_2555, A0A4R1JA61)
  N-(5-phospho-beta-D-ribosyl)anthranilate + diphosphate = 5-phospho-alpha-D-ribose 1-diphosphate + anthranilate [RHEA:11768]
Step 4 of 5: indole-3-glycerol-phosphate synthase (EC 4.1.1.48); phosphoribosylanthranilate isomerase (EC 5.3.1.24). Genes: trpC (EV690_2554, A0A4R1JAK1)
  1-(2-carboxyphenylamino)-1-deoxy-D-ribulose 5-phosphate + H(+) = (1S,2R)-1-C-(indol-3-yl)glycerol 3-phosphate + CO2 + H2O [RHEA:23476]
  N-(5-phospho-beta-D-ribosyl)anthranilate = 1-(2-carboxyphenylamino)-1-deoxy-D-ribulose 5-phosphate [RHEA:21540]
Step 5 of 5: tryptophan synthase (EC 4.2.1.20). Genes: trpB (EV690_2553, A0A4R1JA62), trpA (EV690_2552, A0A4R1JA75)
  (1S,2R)-1-C-(indol-3-yl)glycerol 3-phosphate + L-serine = D-glyceraldehyde 3-phosphate + L-tryptophan + H2O [RHEA:10532]
